# Benzoate degradation - Neisseria flavescens
KEGG pathway nfv00362
Organism: Neisseria flavescens (Prokaryotes > Bacteria > Betaproteobacteria > Neisseria)
The steps and any description are KEGG's general ones. This genome's genes are matched to them by orthology.
Class: Metabolism > Xenobiotics biodegradation and metabolism

[Reactions]
- Cyclohexane-1-carboxylate => trans-4-Hydroxycyclohexanecarboxylate. Cyclohexane-1-carboxylate + 2 Reduced ferredoxin + Oxygen + 2 H+ <=> trans-4-Hydroxycyclohexanecarboxylate + 2 Oxidized ferredoxin + H2O (R13327, EC 1.14.15.40). Catalysed by ferredoxin, 2Fe-2S: fdx (FAH67_00855).
- 2-Hydroxymuconate <=> gamma-Oxalocrotonate (R03966, EC 5.3.2.6). Catalysed by 4-oxalocrotonate tautomerase: FAH67_05185.
